Molybdopterin biosynthesis in Phoenicopterus ruber ruber

Class: Cofactor biosynthesis. Proteins placed by automatic annotation (unreviewed entries).

Member: cyclic pyranopterin monophosphate synthase (EC 4.6.1.17); GTP 3',8-cyclase (EC 4.1.99.22). Genes: N337_02247 (A0A091U526)
  (8S)-3',8-cyclo-7,8-dihydroguanosine 5'-triphosphate = cyclic pyranopterin phosphate + diphosphate [RHEA:49580]
  GTP + AH2 + S-adenosyl-L-methionine = (8S)-3',8-cyclo-7,8-dihydroguanosine 5'-triphosphate + 5'-deoxyadenosine + L-methionine + A + H(+) [RHEA:49576]
Other members. Genes: N337_02246 (A0A091U6P9)
